Hydrogen sulfide biosynthesis in Parvularcula dongshanensis

Class: Sulfur metabolism. Proteins placed by automatic annotation (unreviewed entries).

Sub-pathway: sulfite from sulfate
Step 1 of 3: sulfate adenylyltransferase (EC 2.7.7.4). Genes: cysD (GGQ59_001361, A0A840I275)
  sulfate + ATP + H(+) = adenosine 5'-phosphosulfate + diphosphate [RHEA:18133]
Step 1 of 3: sulfate adenylyltransferase (EC 2.7.7.4); adenylyl-sulfate kinase (EC 2.7.1.25). Genes: cysN (GGQ59_001362, A0A840I3U5)
  sulfate + ATP + H(+) = adenosine 5'-phosphosulfate + diphosphate [RHEA:18133]
  adenosine 5'-phosphosulfate + ATP = 3'-phosphoadenylyl sulfate + ADP + H(+) [RHEA:24152]
